Arginine and proline metabolism - Cellulomonas palmilytica
KEGG pathway cpal00330
Organism: Cellulomonas palmilytica (Prokaryotes > Bacteria > Actinomycetota > Cellulomonas)
Genes are placed on KEGG's reference pathway by orthology. The organism may not use every step.
Class: Metabolism > Amino acid metabolism

## Proline biosynthesis, glutamate => proline (module M00015, complete in this genome)
Step 1: L-Glutamate => L-Glutamyl 5-phosphate. ATP + L-Glutamate <=> ADP + L-Glutamyl 5-phosphate (R00239, EC 2.7.2.11). Catalysed by glutamate 5-kinase: F1D97_14200.
Step 2: L-Glutamyl 5-phosphate => L-Glutamate 5-semialdehyde. L-Glutamate 5-semialdehyde + Orthophosphate + NADP+ <=> L-Glutamyl 5-phosphate + NADPH + H+ (R03313, EC 1.2.1.41). Catalysed by glutamate-5-semialdehyde dehydrogenase: F1D97_02290.
Step 3: L-Glutamate 5-semialdehyde <=> (S)-1-Pyrroline-5-carboxylate. L-Glutamate 5-semialdehyde <=> (S)-1-Pyrroline-5-carboxylate + H2O (R03314). Non-enzymatic.
Step 4: (S)-1-Pyrroline-5-carboxylate <=> L-Proline. L-Proline + NADP+ <=> (S)-1-Pyrroline-5-carboxylate + NADPH + H+ (R01251, EC 1.5.1.2). Catalysed by pyrroline-5-carboxylate reductase: F1D97_16905.

## Proline degradation, proline => glutamate (module M00970, complete in this genome)
Step 1: L-Proline => (S)-1-Pyrroline-5-carboxylate. L-Proline + Quinone <=> (S)-1-Pyrroline-5-carboxylate + Hydroquinone (R01253, EC 1.5.5.2). Catalysed by RHH-type transcriptional regulator, proline utilization regulon repressor / proline dehydrogenase / delta 1-pyrroline-5-carboxylate dehydrogenase: F1D97_12430.
Step 2: (S)-1-Pyrroline-5-carboxylate <=> L-Glutamate 5-semialdehyde. L-Glutamate 5-semialdehyde <=> (S)-1-Pyrroline-5-carboxylate + H2O (R03314). Non-enzymatic.
Step 3: L-Glutamate 5-semialdehyde => L-Glutamate. L-Glutamate 5-semialdehyde + NADP+ + H2O <=> L-Glutamate + NADPH + H+ (R13148, EC 1.2.1.88). Catalysed by RHH-type transcriptional regulator, proline utilization regulon repressor / proline dehydrogenase / delta 1-pyrroline-5-carboxylate dehydrogenase: F1D97_12430.

## Proline metabolism (module M00972, partly present)
Step 1: L-Ornithine <=> L-Glutamate 5-semialdehyde. L-Ornithine + 2-Oxoglutarate <=> L-Glutamate 5-semialdehyde + L-Glutamate (R00667, EC 2.6.1.13). Catalysed by ornithine--oxo-acid transaminase: rocD (F1D97_06130).
Step 2: L-Glutamate 5-semialdehyde <=> (S)-1-Pyrroline-5-carboxylate. L-Glutamate 5-semialdehyde <=> (S)-1-Pyrroline-5-carboxylate + H2O (R03314). Non-enzymatic.
Step 3: (S)-1-Pyrroline-5-carboxylate <=> L-Proline. L-Proline + NAD+ <=> (S)-1-Pyrroline-5-carboxylate + NADH + H+ (R01248, EC 1.5.1.2). Catalysed by pyrroline-5-carboxylate reductase: F1D97_16905. Alternatively: Reaction R01251 (F1D97_16905), as in step 4 of module M00015.
Step 4: L-Proline => (S)-1-Pyrroline-5-carboxylate. Reaction R01253 (F1D97_12430), as in step 1 of module M00970.

## Polyamine biosynthesis, arginine => agmatine => putrescine => spermidine (module M00133, partly present)
Step 1: L-Arginine => Agmatine. Reaction R00566. No gene is listed for this step.
Step 2: Agmatine => Putrescine. Reaction R01157. No gene is listed for this step.
Step 3: New starting compound: S-Adenosyl-L-methionine => S-Adenosylmethioninamine. S-Adenosyl-L-methionine + H+ <=> S-Adenosylmethioninamine + CO2 (R00178, EC 4.1.1.50). Catalysed by S-adenosylmethionine decarboxylase: F1D97_03940.
Step 4: S-Adenosylmethioninamine + Putrescine => Spermidine. S-Adenosylmethioninamine + Putrescine <=> 5'-Methylthioadenosine + Spermidine (R01920, EC 2.5.1.16). Catalysed by spermidine synthase: F1D97_03955.

## Further reactions
* L-Arginine => L-Ornithine. L-Arginine + 2 H2O <=> L-Ornithine + CO2 + 2 Ammonia (R13308, EC 3.5.3.27). Catalysed by arginine dihydrolase: F1D97_06135.
* L-Glutamate 5-semialdehyde => L-Glutamate. L-Glutamate 5-semialdehyde + NAD+ + H2O <=> L-Glutamate + NADH + H+ (R00245, EC 1.2.1.88). Catalysed by RHH-type transcriptional regulator, proline utilization regulon repressor / proline dehydrogenase / delta 1-pyrroline-5-carboxylate dehydrogenase: F1D97_12430.
* (S)-1-Pyrroline-5-carboxylate => L-Glutamate. (S)-1-Pyrroline-5-carboxylate + NAD+ + 2 H2O <=> L-Glutamate + NADH + H+ (R00707, EC 1.2.1.88). Catalysed by RHH-type transcriptional regulator, proline utilization regulon repressor / proline dehydrogenase / delta 1-pyrroline-5-carboxylate dehydrogenase: F1D97_12430.
* L-1-Pyrroline-3-hydroxy-5-carboxylate => Hydroxyproline. Hydroxyproline + NAD+ <=> L-1-Pyrroline-3-hydroxy-5-carboxylate + NADH + H+ (R03291, EC 1.5.1.2). Catalysed by pyrroline-5-carboxylate reductase: F1D97_16905.
* L-1-Pyrroline-3-hydroxy-5-carboxylate => Hydroxyproline. Hydroxyproline + NADP+ <=> L-1-Pyrroline-3-hydroxy-5-carboxylate + NADPH + H+ (R03293, EC 1.5.1.2). Catalysed by pyrroline-5-carboxylate reductase: F1D97_16905.
* L-4-Hydroxyglutamate semialdehyde => L-erythro-4-Hydroxyglutamate. L-erythro-4-Hydroxyglutamate + NADH + H+ <=> L-4-Hydroxyglutamate semialdehyde + NAD+ + H2O (R05051, EC 1.2.1.88). Catalysed by RHH-type transcriptional regulator, proline utilization regulon repressor / proline dehydrogenase / delta 1-pyrroline-5-carboxylate dehydrogenase: F1D97_12430.
* L-erythro-4-Hydroxyglutamate => (4R)-4-Hydroxy-2-oxoglutarate. L-erythro-4-Hydroxyglutamate + 2-Oxoglutarate <=> (4R)-4-Hydroxy-2-oxoglutarate + L-Glutamate (R05052, EC 2.6.1.1). Catalysed by aspartate aminotransferase: F1D97_16420.
* L-1-Pyrroline-3-hydroxy-5-carboxylate => L-erythro-4-Hydroxyglutamate. L-1-Pyrroline-3-hydroxy-5-carboxylate + NAD+ + 2 H2O <=> L-erythro-4-Hydroxyglutamate + NADH + H+ (R04444, EC 1.2.1.88). Catalysed by RHH-type transcriptional regulator, proline utilization regulon repressor / proline dehydrogenase / delta 1-pyrroline-5-carboxylate dehydrogenase: F1D97_12430.
* L-1-Pyrroline-3-hydroxy-5-carboxylate => L-erythro-4-Hydroxyglutamate. L-1-Pyrroline-3-hydroxy-5-carboxylate + NADP+ + 2 H2O <=> L-erythro-4-Hydroxyglutamate + NADPH + H+ (R04445, EC 1.2.1.88). Catalysed by RHH-type transcriptional regulator, proline utilization regulon repressor / proline dehydrogenase / delta 1-pyrroline-5-carboxylate dehydrogenase: F1D97_12430.

## Modules complete in this genome
* Proline biosynthesis, glutamate => proline (M00015)
* Proline degradation, proline => glutamate (M00970)
